LPS core biosynthesis in Bizionia paragorgiae

Class: Bacterial outer membrane biogenesis. Proteins placed by automatic annotation (unreviewed entries).

Member: lipid IVA 3-deoxy-D-manno-octulosonic acid transferase (EC 2.4.99.12). Genes: SAMN04487990_109145 (A0A1H4A1A7)
  lipid IVA (E. coli) + CMP-3-deoxy-beta-D-manno-octulosonate = alpha-Kdo-(2->6)-lipid IVA (E. coli) + CMP + H(+) [RHEA:28066]
